Nitrate reduction (assimilation) in Micromonospora endophytica

Class: Nitrogen metabolism. Proteins placed by automatic annotation (unreviewed entries).

Member: assimilatory sulfite reductase (ferredoxin) (EC 1.8.7.1). Genes: C1I93_08730 (A0A2W2DF63)
  hydrogen sulfide + 6 oxidized [2Fe-2S]-[ferredoxin] + 3 H2O = sulfite + 6 reduced [2Fe-2S]-[ferredoxin] + 7 H(+) [RHEA:23132]
